Pentose phosphate pathway in Lactococcus lactis subsp cremoris NZ9000
Subsystem of AGORA2 Lactococcus lactis subsp cremoris NZ9000, a genome-scale metabolic model of Lactococcus lactis subsp cremoris NZ9000, version 2.01. It holds 21 reactions and 18 genes.
Reactions are grouped by the subsystem they have in other AGORA2 strains.

1. Deoxyribokinase (DRBK), EC 2.7.1.15
   ATP + 2-deoxy-D-ribose -> 2-deoxy-D-ribose 5-phosphate(2-) + ADP + proton  (cytoplasm)
   Genes: LLNZ_RS04065
   Rhea 30874; KEGG R02750; MetaNetX MNXR97781

2. 2-Deoxy-D-ribose-5-phosphate acetaldehyde-lyase (DRPAr), EC 4.1.2.4
   2-deoxy-D-ribose 5-phosphate(2-) <-> Acetaldehyde + Glyceraldehyde 3-phosphate  (cytoplasm)
   Genes: LLNZ_RS05405
   MetaNetX MNXR50871

3. 2-dehydro-3-deoxy-D-gluconate-6-phosphate (EDA_R), EC 4.1.2.14
   2-Dehydro-3-deoxy-D-gluconate 6-phosphate <-> Glyceraldehyde 3-phosphate + Pyruvate  (cytoplasm)
   Genes: 746361.3.887_1.peg
   MetaNetX MNXR55318

4. Transketolase (TKT1), EC 2.2.1.1
   alpha-D-Ribose 5-phosphate + D-xylulose 5-phosphate(2-) <-> Glyceraldehyde 3-phosphate + Sedoheptulose 7-phosphate  (cytoplasm)
   Genes: 746361.3.891_42.peg
   MetaNetX MNXR104868

5. Transketolase (TKT2), EC 2.2.1.1
   D-Erythrose 4-phosphate + D-xylulose 5-phosphate(2-) <-> D-Fructose 6-phosphate + Glyceraldehyde 3-phosphate  (cytoplasm)
   Genes: 746361.3.891_42.peg
   KEGG R01830; MetaNetX MNXR104869

6. ATPSedoheptulose 7-phosphate 1-phosphotransferase (PFK_3), EC 2.7.1.11
   ATP + Sedoheptulose 7-phosphate -> ADP + proton + Sedoheptulose 1,7-bisphosphate  (cytoplasm)
   Genes: LLNZ_RS05695
   MetaNetX MNXR4174

7. Sedoheptulose 1,7-bisphosphate D-glyceraldehyde-3-phosphate-lyase (FBA3), EC 4.1.2.13
   Sedoheptulose 1,7-bisphosphate <-> Dihydroxyacetone phosphate + D-Erythrose 4-phosphate  (cytoplasm)
   Genes: LLNZ_RS10820
   MetaNetX MNXR2186

8. 2-Deoxy-D-Ribose 1-Phosphate 1, 5-Phosphomutase Ec:5.4.2.7 (r0570)
   2-Deoxy-D-ribose 1-phosphate <-> 2-deoxy-D-ribose 5-phosphate(2-)  (cytoplasm)
   Genes: LLNZ_RS08060
   MetaNetX MNXR4396

9. beta-D-Glucose-6-phosphateNADP+ 1-oxoreductase (G6PBDH), EC 1.1.1.49
   beta-D-glucose 6-phosphate + Nicotinamide adenine dinucleotide phosphate <-> 6-phospho-D-glucono-1,5-lactone + proton + Nicotinamide adenine dinucleotide phosphate - reduced  (cytoplasm)
   Genes: 746361.3.2579_46.peg
   MetaNetX MNXR2456

10. 6-Phosphogluconolactonase (PGL), EC 3.1.1.31
   6-phospho-D-glucono-1,5-lactone + Water -> 6-Phospho-D-gluconate + proton  (cytoplasm)
   Genes: 746361.3.2510_32.peg
   Rhea 12559; KEGG R02035; MetaNetX MNXR102539

11. Phosphogluconate Dehydrogenase (GND), EC 1.1.1.351, 1.1.1.44
   6-Phospho-D-gluconate + Nicotinamide adenine dinucleotide phosphate -> Carbon dioxide + Nicotinamide adenine dinucleotide phosphate - reduced + D-ribulose 5-phosphate(2-)  (cytoplasm)
   Genes: 746361.3.2548_18.peg or 746361.3.600_18.peg
   Rhea 10119; KEGG R01528; MetaNetX MNXR100389

12. Ribulose 5-Phosphate 3-Epimerase (RPE), EC 5.1.3.1
   D-ribulose 5-phosphate(2-) <-> D-xylulose 5-phosphate(2-)  (cytoplasm)
   Genes: LLNZ_RS10985 or LLNZ_RS04890
   KEGG R01529; MetaNetX MNXR104083

13. Ribose-5-Phosphate Isomerase (RPI), EC 5.3.1.6
   alpha-D-Ribose 5-phosphate <-> D-ribulose 5-phosphate(2-)  (cytoplasm)
   Genes: 746361.3.2592_39.peg
   MetaNetX MNXR104084

14. glucose 6-phosphate dehydrogenase (G6PDH2)
   D-Glucose 6-phosphate + Nicotinamide adenine dinucleotide phosphate -> 6-phospho-D-glucono-1,5-lactone + proton + Nicotinamide adenine dinucleotide phosphate - reduced  (cytoplasm)
   Genes: 746361.3.2579_46.peg

15. gluconokinase (GNK), EC 2.7.1.12
   ATP + D-gluconate -> 6-Phospho-D-gluconate + ADP + proton  (cytoplasm)
   Genes: LLNZ_RS12385
   Rhea 19436; KEGG R01737; MetaNetX MNXR100390

16. beta-D-Glucose:NAD+ 1-oxoreductase (GNOX), EC 1.1.1.47
   beta D-glucose + Nicotinamide adenine dinucleotide <-> Gluconolactone + proton + Nicotinamide adenine dinucleotide - reduced  (cytoplasm)
   Genes: 746361.3.2530_16.peg
   MetaNetX MNXR14840

17. beta-D-Glucose:NADP+ 1-oxoreductase (GNOXy), EC 1.1.1.47
   beta D-glucose + Nicotinamide adenine dinucleotide phosphate <-> Gluconolactone + proton + Nicotinamide adenine dinucleotide phosphate - reduced  (cytoplasm)
   Genes: 746361.3.2530_16.peg
   MetaNetX MNXR6068

18. Phosphopentomutase (PPM), EC 5.4.2.-, 5.4.2.2, 5.4.2.7
   alpha-D-Ribose 1-phosphate <-> alpha-D-Ribose 5-phosphate  (cytoplasm)
   Genes: LLNZ_RS08060
   MetaNetX MNXR103115

19. Phosphoribosylpyrophosphate Synthetase (PRPPS), EC 2.7.6.1
   ATP + alpha-D-Ribose 5-phosphate <-> AMP + proton + 5-Phospho-alpha-D-ribose 1-diphosphate  (cytoplasm)
   Genes: LLNZ_RS10205 or LLNZ_RS08740
   MetaNetX MNXR103215

20. Ribokinase (RBK), EC 2.7.1.15
   ATP + D-ribose -> ADP + proton + alpha-D-Ribose 5-phosphate  (cytoplasm)
   Genes: LLNZ_RS04065
   MetaNetX MNXR103431

21. Xylulokinase (XYLK), EC 2.7.1.17
   ATP + D-xylulose -> ADP + proton + D-xylulose 5-phosphate(2-)  (cytoplasm)
   KEGG R01639; MetaNetX MNXR105255

Genes: LLNZ_RS04065, LLNZ_RS05405, 746361.3.887_1.peg, LLNZ_RS10820, 746361.3.2579_46.peg, 746361.3.2548_18.peg, 746361.3.600_18.peg, LLNZ_RS12385, 746361.3.2530_16.peg, LLNZ_RS05695, 746361.3.2510_32.peg, LLNZ_RS08060, LLNZ_RS10205, LLNZ_RS08740, LLNZ_RS10985, LLNZ_RS04890, 746361.3.2592_39.peg, 746361.3.891_42.peg